EMBL GEMs Syntrophobacter fumaroxidans MPOB: Purine and Pyrimidine Biosynthesis
Organism: Syntrophobacter fumaroxidans MPOB
22 reactions and 28 genes.
The model file names no subsystems; reactions are grouped by the subsystem or pathway that their identifiers have in BiGG, VMH, KEGG or MetaCyc, so a group may be only a fragment of its pathway.

reaction | equation | compartment | EC | gene rule | PMID
Adenylosuccinate synthase | L-Aspartate + GTP + IMP => N6-(1,2-Dicarboxyethyl)-AMP + GDP + 2 H+ + Phosphate | cytosol | 6.3.4.4 | WP_011698134.1 | -
Adenylsuccinate lyase | N6-(1,2-Dicarboxyethyl)-AMP <=> AMP + Fumarate | cytosol | 4.3.2.2 | WP_011697532.1 | -
Adenylosuccinate lyase | (S)-2-[5-Amino-1-(5-phospho-D-ribosyl)imidazole-4-carboxamido]succinate <=> 5-Amino-1-(5-Phospho-D-ribosyl)imidazole-4-carboxamide + Fumarate | cytosol | 4.3.2.2 | WP_011697532.1 | -
Phosphoribosylaminoimidazolecarboxamide formyltransferase | 10-Formyltetrahydrofolate + 5-Amino-1-(5-Phospho-D-ribosyl)imidazole-4-carboxamide <=> 5-Formamido-1-(5-phospho-D-ribosyl)imidazole-4-carboxamide + 5,6,7,8-Tetrahydrofolate | cytosol | 2.1.2.3 | WP_011699605.1 or WP_011699881.1 | -
IMP cyclohydrolase | H2O + IMP <=> 5-Formamido-1-(5-phospho-D-ribosyl)imidazole-4-carboxamide | cytosol | 3.5.4.10 | WP_011699605.1 | -
Phosphoribosylglycinamide formyltransferase | 10-Formyltetrahydrofolate + N1-(5-Phospho-D-ribosyl)glycinamide <=> N2-Formyl-N1-(5-phospho-D-ribosyl)glycinamide + H+ + 5,6,7,8-Tetrahydrofolate | cytosol | 2.1.2.2 | WP_011697307.1 or WP_011698049.1 | -
Phosphoribosylformylglycinamidine synthase | ATP + N2-Formyl-N1-(5-phospho-D-ribosyl)glycinamide + L-Glutamine + H2O => ADP + 2-(Formamido)-N1-(5-phospho-D-ribosyl)acetamidine + L-Glutamate + H+ + Phosphate | cytosol | 6.3.5.3 | WP_011697305.1 and WP_011697306.1 | -
Phosphoribosylaminoimidazole synthase | ATP + 2-(Formamido)-N1-(5-phospho-D-ribosyl)acetamidine => ADP + 5-amino-1-(5-phospho-D-ribosyl)imidazole + 2 H+ + Phosphate | cytosol | 6.3.3.1 | WP_011700076.1 | -
Phosphoribosylaminoimidazole carboxylase | 5-amino-1-(5-phospho-D-ribosyl)imidazole + ATP + Bicarbonate => 5-phosphoribosyl-5-carboxyaminoimidazole + ADP + H+ + Phosphate | cytosol | 6.3.4.18 | WP_011699321.1 | -
Phosphoribosylaminoimidazole carboxylase (mutase rxn) | 5-amino-1-(5-phospho-D-ribosyl)imidazole-4-carboxylate <=> 5-phosphoribosyl-5-carboxyaminoimidazole | cytosol | 5.4.99.18 | WP_011699321.1 or WP_011699603.1 | -
Aspartate carbamoyltransferase | L-Aspartate + Carbamoyl phosphate => N-Carbamoyl-L-aspartate + H+ + Phosphate | cytosol | 2.1.3.2 | WP_011697825.1 or WP_011698942.1 | -
Dihydroorotase | (S)-Dihydroorotate + H2O <=> N-Carbamoyl-L-aspartate + H+ | cytosol | 3.5.2.3 | WP_011697825.1 or WP_011698943.1 | -
CTP synthase (glutamine) | ATP + L-Glutamine + H2O + UTP => ADP + CTP + L-Glutamate + 2 H+ + Phosphate | cytosol | 6.3.4.2 | WP_011698927.1 | -
Dihydroorotic acid (menaquinone-8) | (S)-Dihydroorotate + Menaquinone 8 => Menaquinol 8 + Orotate | cytosol | - | WP_011699694.1 and WP_049766383.1 | -
Orotate phosphoribosyltransferase | Orotidine 5'-phosphate + Diphosphate <=> Orotate + 5-Phospho-alpha-D-ribose 1-diphosphate | cytosol | 2.4.2.10 | WP_011699611.1 | -
Glutamine phosphoribosyldiphosphate amidotransferase | L-Glutamine + H2O + 5-Phospho-alpha-D-ribose 1-diphosphate => L-Glutamate + Diphosphate + 5-Phospho-beta-D-ribosylamine | cytosol | 2.4.2.14 | WP_011696884.1 or WP_011697142.1 | -
Phosphoribosylglycinamide synthase | ATP + Glycine + 5-Phospho-beta-D-ribosylamine <=> ADP + N1-(5-Phospho-D-ribosyl)glycinamide + H+ + Phosphate | cytosol | 6.3.4.13 | WP_011699604.1 | -
IMP dehydrogenase | H2O + IMP + NAD+ => H+ + NADH + Xanthosine 5'-phosphate | cytosol | 1.1.1.205 | WP_011698974.1 or WP_011699506.1 | -
GMP synthase | ATP + Ammonium + Xanthosine 5'-phosphate => AMP + GMP + 2 H+ + Diphosphate | cytosol | 6.3.5.2 | WP_011697468.1 or WP_011698975.1 or WP_011700414.1 | -
GMP synthase | ATP + L-Glutamine + H2O + Xanthosine 5'-phosphate => AMP + L-Glutamate + GMP + 2 H+ + Diphosphate | cytosol | 6.3.5.2 | WP_011697468.1 or WP_011698975.1 or WP_011700414.1 | -
Orotidine-5'-phosphate decarboxylase | H+ + Orotidine 5'-phosphate => CO2 + UMP | cytosol | 4.1.1.23 | WP_011698585.1 | -
Phosphoribosylaminoimidazolesuccinocarboxamide synthase | 5-amino-1-(5-phospho-D-ribosyl)imidazole-4-carboxylate + L-Aspartate + ATP => (S)-2-[5-Amino-1-(5-phospho-D-ribosyl)imidazole-4-carboxamido]succinate + ADP + H+ + Phosphate | cytosol | 6.3.2.6 | WP_011698126.1 | -

Genes: WP_011697532.1, WP_011698134.1, WP_011699605.1, WP_011699881.1, WP_011699321.1, WP_011699603.1, WP_011697825.1, WP_011698942.1, WP_011698927.1, WP_011699694.1, WP_049766383.1, WP_011698943.1, WP_011697307.1, WP_011698049.1, WP_011696884.1, WP_011697142.1, WP_011697468.1, WP_011698975.1, WP_011700414.1, WP_011698974.1, WP_011699506.1, WP_011698585.1, WP_011699611.1, WP_011699604.1, WP_011700076.1, WP_011698126.1, WP_011697305.1, WP_011697306.1